Biosynthesis of enediyne antibiotics - Agromyces aureus
KEGG pathway agy01059
Organism: Agromyces aureus (Prokaryotes > Bacteria > Actinomycetota > Agromyces)
Genes are placed on KEGG's reference pathway by orthology. The organism may not use every step.
Class: Metabolism > Metabolism of terpenoids and polyketides

Genes:
* ATC03_16515: epoxide hydrolase [K21159]
* ATC03_18835: epoxide hydrolase [K21159]
